Organism: Dorcoceras hygrometricum
Source: PlantRegMap
Method: promoter scan with the factor's binding motif, no further support

Genes with the motif in their promoter (176):
F511_27592, F511_13200, F511_22130, F511_47139, F511_20491, F511_16680, F511_29022, F511_03996, F511_38176, F511_00796, F511_34770, F511_09126, F511_31211, F511_07820, F511_01557, F511_16433, F511_45832, F511_12966, F511_33682, F511_45232, F511_05761, F511_12472, F511_39280, F511_45542, F511_10324,
F511_43922, F511_24933, F511_43032, F511_08299, F511_37170, F511_40205, F511_01589, F511_24127, F511_18625, F511_05381, F511_22048, F511_15748, F511_16517, F511_27005, F511_38737, F511_31435, F511_10838, F511_13993, F511_30379, F511_36357, F511_09116, F511_13626, F511_24230, F511_22392, F511_40702,
F511_37522, F511_22053, F511_03917, F511_17361, F511_25072, F511_19328, F511_03459, F511_23402, F511_45964, F511_40123, F511_17241, F511_38215, F511_29255, F511_11221, F511_01953, F511_45328, F511_17555, F511_09500, F511_13194, F511_22826, F511_11214, F511_06786, F511_06071, F511_13360, F511_41360,
F511_29536, F511_27085, F511_39068, F511_09167, F511_24097, F511_41367, F511_12969, F511_39460, F511_36642, F511_06682, F511_00515, F511_06103, F511_34956, F511_33072, F511_42854, F511_28120, F511_47652, F511_07499, F511_19722, F511_44264, F511_39988, F511_44846, F511_34268, F511_40910, F511_22876,
F511_04526, F511_06465, F511_36834, F511_00248, F511_36474, F511_18379, F511_13457, F511_23880, F511_28914, F511_38231, F511_07421, F511_20314, F511_22244, F511_45213, F511_28873, F511_25409, F511_39262, F511_34915, F511_37184, F511_29040, F511_44603, F511_27120, F511_07848, F511_22492, F511_31313,
F511_34311, F511_23089, F511_00237, F511_33281, F511_00798, F511_22682, F511_29509, F511_04346, F511_00762, F511_18355, F511_36836, F511_42302, F511_17138, F511_34242, F511_10084, F511_02779, F511_41906, F511_39281, F511_00934, F511_30612, F511_37392, F511_33203, F511_31727, F511_09149, F511_01538,
F511_31572, F511_11926, F511_20109, F511_02464, F511_28997, F511_43566, F511_41248, F511_02089, F511_01355, F511_27424, F511_12598, F511_31386, F511_10180, F511_20076, F511_12826, F511_40278, F511_45135, F511_33383, F511_32003, F511_10432, F511_34392, F511_43121, F511_00326, F511_35410, F511_04963,
F511_01453

Regulon: F511_07622 targets
